Organism: Setaria italica
Source: MapMan bin assignment (PLAZA 5.0)

Component Tic32 (1):
Seita.2G136000

Component Tic55 (1):
Seita.1G348100

Component Tic62 (1):
Seita.J005400

MapMan bin: Protein translocation > chloroplast > inner envelope TIC translocation system > redox regulon complex
Identifier: 23.1.3.5
Parent bin: Protein translocation > chloroplast > inner envelope TIC translocation system
Child terms with annotated genes: Protein translocation > chloroplast > inner envelope TIC translocation system > redox regulon complex > component Tic32 (1); Protein translocation > chloroplast > inner envelope TIC translocation system > redox regulon complex > component Tic55 (1); Protein translocation > chloroplast > inner envelope TIC translocation system > redox regulon complex > component Tic62 (1)
